7-cyano-7-deazaguanine biosynthesis in Sphingomonas rhizophila

Class: Purine metabolism. Proteins placed by automatic annotation (unreviewed entries).

Member: 7-cyano-7-deazaguanine synthase (EC 6.3.4.20). Genes: queC (H9L12_06545, A0A7G9S897)
  7-carboxy-7-carbaguanine + NH4(+) + 2 ATP = 7-cyano-7-carbaguanine + 2 AMP + 2 diphosphate + 2 H(+) [RHEA:27982]
